Cell cycle organisation > mitosis and meiosis > meiotic recombination > meiotic double strand break processing > MRE11-RAD50-NBS1 (MRN) complex > component NBS1
Brassica oleracea, MapMan bin assignment (PLAZA 5.0)

Identifier: 13.3.5.3.1.3
Parent bin: Cell cycle organisation > mitosis and meiosis > meiotic recombination > meiotic double strand break processing > MRE11-RAD50-NBS1 (MRN) complex

Genes assigned to this bin (1):
- BolC5t35073H
